L-phenylalanine biosynthesis in Auxenochlorella protothecoides

Class: Amino-acid biosynthesis. Proteins placed by automatic annotation (unreviewed entries).

Sub-pathway: phenylpyruvate from prephenate
Step 1 of 1: prephenate dehydratase (EC 4.2.1.51); arogenate dehydratase (EC 4.2.1.91). Genes: F751_4323 (A0A087SSZ4)
  prephenate + H(+) = 3-phenylpyruvate + CO2 + H2O [RHEA:21648]
  L-arogenate + H(+) = L-phenylalanine + CO2 + H2O [RHEA:12536]
